MapMan bin: Protein biosynthesis > ribosome biogenesis > small ribosomal subunit (SSU) > SSU processome > pre-40S ribosomal subunit nuclear assembly > UtpB module > assembly factor (UTP6)
Species: Manihot esculenta
Database: MapMan bin assignment (MapMan store resource 540)
Identifier: 17.1.3.2.1.3.6
Parent bin: Protein biosynthesis > ribosome biogenesis > small ribosomal subunit (SSU) > SSU processome > pre-40S ribosomal subunit nuclear assembly > UtpB module

Genes assigned to this bin (1):
- LOC110603934 (U3 small nucleolar RNA-associated protein 6 homolog)
